Klebsiella pneumoniae D17KP0013

Carbohydrate-active enzymes of this genome, by CAZy family (locus or protein name [GenBank protein]).
Taxonomy ID: 573
Lineage: cellular organisms; Bacteria; Pseudomonadati; Pseudomonadota; Gammaproteobacteria; Enterobacterales; Enterobacteriaceae; Klebsiella; complex; Klebsiella pneumoniae
Glycoside Hydrolases (GH) in 64 proteins; GlycosylTransferases (GT) in 45 proteins; Polysaccharide Lyases (PL) in 1 proteins; Carbohydrate Esterases (CE) in 5 proteins; Carbohydrate-Binding Modules (CBM) in 13 proteins

GH1 (8): HJX27_11650 [QJK38962.1]; HJX27_26175 [QJK41810.1]; HJX27_05235 [QJK37811.1]; HJX27_10290 [QJK38713.1]; HJX27_08985 (AscB) [QJK38473.1]; HJX27_12650 [QJK39150.1]; HJX27_13110 [QJK39232.1]; HJX27_11735 [QJK38979.1]
GH2 (1): HJX27_03335 [QJK37461.1]
GH3 (2): HJX27_08945 (BglX) [QJK38465.1]; HJX27_00885 (NagZ) [QJK37006.1]
GH4 (6): HJX27_17125 [QJK39974.1]; HJX27_02105 [QJK37234.1]; HJX27_01740 [QJK37166.1]; HJX27_19950 [QJK40478.1]; HJX27_19220 [QJK40346.1]; HJX27_03760 [QJK37539.1]
GH5+CBM35 (1): HJX27_11740 [QJK38980.1]
GH8 (2): HJX27_16045 [QJK39783.1]; HJX27_16005 (BcsZ) [QJK39776.1]
GH13 (4): HJX27_16285 [QJK39829.1]; HJX27_19960 (TreC) [QJK40480.1]; HJX27_04570 [QJK37686.1]; HJX27_07690 (AmyA) [QJK38242.1]
GH18 (1): HJX27_01570 [QJK37132.1]
GH23 (5): HJX27_13455 (MltC) [QJK39298.1]; HJX27_07065 (EmtA) [QJK38130.1]; HJX27_20885 (SltY) [QJK40634.1]; HJX27_18905 [QJK40288.1]; HJX27_10580 (MltF) [QJK38771.1]
GH23+CBM50+CBM50 (1): HJX27_22085 (MltD) [QJK40853.1]
GH24 (3): HJX27_25890 [QJK41758.1]; HJX27_01325 [QJK37090.1]; HJX27_11020 [QJK38846.1]
GH31 (2): HJX27_16760 (YicI) [QJK39910.1]; HJX27_26150 [QJK41805.1]
GH32 (2): HJX27_12710 [QJK41447.1]; HJX27_23595 [QJK41138.1]
GH36 (1): HJX27_17670 [QJK40072.1]
GH37 (2): HJX27_07055 [QJK38128.1]; HJX27_15940 (TreF) [QJK39765.1]
GH39 (1): HJX27_08625 [QJK38406.1]
GH42 (1): HJX27_23145 [QJK41051.1]
GH43 (1): HJX27_21495 [QJK40751.1]
GH43+CBM91 (2): HJX27_13550 [QJK39315.1]; HJX27_20295 [QJK40537.1]
GH53 (1): HJX27_23140 [QJK41050.1]
GH77 (1): HJX27_15520 (MalQ) [QJK39682.1]
GH78 (1): HJX27_04840 [QJK37735.1]
GH102 (1): HJX27_12275 (MltA) [QJK39083.1]
GH103 (1): HJX27_11560 (MltB) [QJK38944.1]
GH105 (1): HJX27_07525 [QJK38216.1]
GH186 (2): HJX27_00670 (MdoG) [QJK36969.1]; HJX27_05145 [QJK37793.1]
GHnc (5): HJX27_08035 [QJK38302.1]; HJX27_02050 [QJK37223.1]; HJX27_27110 [QJK41990.1]; HJX27_16280 [QJK39828.1]; HJX27_00840 (YceG) [QJK36998.1]
GT1 (1): HJX27_25215 (IroB) [QJK41642.1]
GT2 (9): HJX27_15825 (ArnC) [QJK39742.1]; HJX27_00675 (MdoH) [QJK36970.1]; HJX27_08520 [QJK38387.1]; HJX27_19280 (PgaC) [QJK40358.1]; HJX27_16065 (BcsA) [QJK39787.1]; HJX27_16500 [QJK39866.1]; HJX27_16415 [QJK39852.1]; HJX27_16015 (BcsA) [QJK41475.1]; HJX27_08530 [QJK38389.1]
GT4 (7): HJX27_08620 [QJK41412.1]; HJX27_08595 [QJK38402.1]; HJX27_08525 [QJK38388.1]; HJX27_16470 [QJK39863.1]; HJX27_16475 [QJK39864.1]; HJX27_08630 [QJK41413.1]; HJX27_08590 [QJK38401.1]
GT4+GT2 (1): HJX27_20275 [QJK40534.1]
GT5 (1): HJX27_15570 (GlgA) [QJK39692.1]
GT9 (5): HJX27_16465 (RfaQ) [QJK39862.1]; HJX27_16440 (RfaC) [QJK39857.1]; HJX27_16435 (RfaF) [QJK39856.1]; HJX27_16455 [QJK39860.1]; HJX27_01465 [QJK41327.1]
GT19 (1): HJX27_21930 (LpxB) [QJK40829.1]
GT20 (1): HJX27_07540 (OtsA) [QJK38219.1]
GT26 (1): HJX27_18135 (RffM) [QJK40156.1]
GT28 (1): HJX27_21395 (MurG) [QJK40731.1]
GT30 (1): HJX27_16495 (WaaA) [QJK39865.1]
GT35 (2): HJX27_15525 (MalP) [QJK39683.1]; HJX27_15565 (GlgP) [QJK39691.1]
GT51 (4): HJX27_10415 (PbpC) [QJK38738.1]; HJX27_14685 (MtgA) [QJK39523.1]; HJX27_15425 (MrcA) [QJK39663.1]; HJX27_21775 (MrcB) [QJK40798.1]
GT56 (1): HJX27_18125 [QJK40154.1]
GT73 (1): HJX27_16445 [QJK39858.1]
GT83 (1): HJX27_15810 (ArnT) [QJK39739.1]
GT111+GT8 (1): HJX27_08540 [QJK38391.1]
GT119 (2): HJX27_21390 (FtsW) [QJK40730.1]; HJX27_24145 (MrdB) [QJK41243.1]
GT120 (1): HJX27_18130 (WzyE) [QJK40155.1]
GT121 (1): HJX27_16450 [QJK39859.1]
PL22 (1): HJX27_12745 [QJK39167.1]
CE4 (1): HJX27_04315 (PuuE) [QJK37640.1]
CE4+GH153 (1): HJX27_19285 (PgaB) [QJK40359.1]
CE8 (1): HJX27_26485 [QJK41871.1]
CE9 (1): HJX27_24305 (NagA) [QJK41265.1]
CE11 (1): HJX27_21425 (LpxC) [QJK40737.1]
CBM34+GH13 (1): HJX27_22685 (MalZ) [QJK40961.1]
CBM41+CBM48+GH13 (1): HJX27_21755 (PulA) [QJK40795.1]
CBM48+GH13 (2): HJX27_15580 (GlgX) [QJK39694.1]; HJX27_15585 (GlgB) [QJK39695.1]
CBM50 (4): HJX27_13035 [QJK39219.1]; HJX27_11950 (NlpD) [QJK39021.1]; HJX27_03970 (LysM) [QJK37576.1]; HJX27_07435 (MepM) [QJK38198.1]